One subsystem of AGORA2 Sediminibacterium salmoneum NBRC 103935, a genome-scale metabolic model of Sediminibacterium salmoneum NBRC 103935, version 2.01: 7 reactions and 5 genes.

reaction | equation | compartment | EC | gene rule | PMID
glu-L[c]:ferredoxin oxidoreductase (transaminating) | Oxidized ferredoxin + 2 L-glutamate ⇌ 2-Oxoglutarate + Reduced ferredoxin + L-glutamine | cytosol | 1.4.7.1 | P767_RS0104345 | -
Glycolate oxidase | glycolate + O2 → glyoxylate + Hydrogen peroxide | cytosol | 1.1.3.15 | unknown gene and P767_RS0106635 | -
Glyoxylate Oxidase | glyoxylate + H2O + NAD+ → 2 H+ + NADH + oxalate(2-) | cytosol | - | P767_RS16920 or P767_RS0112155 | -
Glycolate oxidase | glycolate + Ubiquinone-8 → glyoxylate + Ubiquinol-8 | cytosol | 1.1.3.15 | P767_RS0106635 and unknown genes | -
Glycolate oxidase | glycolate + Menaquinone 8 → glyoxylate + Menaquinol 8 | cytosol | 1.1.3.15 | unknown genes and P767_RS0106635 | -
Glycolate oxidase | 2-Demethylmenaquinone 8 + glycolate → 2-Demethylmenaquinol 8 + glyoxylate | cytosol | 1.1.3.15 | unknown genes and P767_RS0106635 | -
hydroxypyruvate isomerase | 3-hydroxypyruvate ⇌ 2-Hydroxy-3-oxopropanoate | cytosol | 5.3.1.22 | P767_RS0112130 | -

Genes: P767_RS0104345, P767_RS16920, P767_RS0112155, P767_RS0106635, P767_RS0112130

Subsystem: Glyoxylate and dicarboxylate metabolism